NAD(+) biosynthesis in Helicobacter hepaticus ATCC 51449

Class: Cofactor biosynthesis. Proteins placed by automatic annotation (unreviewed entries).

Sub-pathway: iminoaspartate from L-aspartate (oxidase route)
Step 1 of 1: L-aspartate oxidase (EC 1.4.3.16). Genes: HH_0017 (Q7VK75)
  L-aspartate + O2 = iminosuccinate + H2O2 [RHEA:25876]

Not placed at a step:
Other members. Genes: nadA (HH_1839, Q7VF39), nadC (HH_1833, Q7VF45)
